# Pathways of neurodegeneration - multiple diseases - Rattus norvegicus (rat) (part 1 of 2)
KEGG pathway rno05022
Organism: Rattus norvegicus (rat) (Eukaryotes > Animals > Mammals > Rodents)
Genes are placed on KEGG's reference pathway by orthology. The organism may not use every step.
Class: Human Diseases > Neurodegenerative disease

Neurodegeneration is generally defined as progressive, irreversible loss of neurons, which may affect either the peripheral or central nervous system (CNS). Neurodegenerative diseases (NDs) include highly debilitating illnesses, such as Alzheimer (AD), Parkinson disease (PD), amyotrophic lateral sclerosis, Huntington disease, spinocerebellar ataxias, and prion diseases (PrD). The hallmark event, which is thought to be at the root of these diseases, is the progressive accumulation of misfolded protein aggregates. Major basic processes include abnormal protein dynamics due to deficiency of the ubiquitin-proteosome-autophagy system, oxidative stress and free radical formation, endoplasmic reticulum stress, mitochondrial dysfunction and (secondary) disruptions of axonal transport.

Interactions and regulation (reference wiring, genes placed by orthology):
* Protein binds Uba52 group (Uba52, Rps27a, Ubb, Ubc, Uba52-ps19).
* Prnp inhibits the complex of Psma6 group (Psma6, Psma2, Psma4, Psma7, Psma8, Psma5, Psma1, Psma3, Psmb6l1, Psmb6, Psmb7, Psmb3l2, Psmb3, Psmb2, Psmb5, Psmb1, Psmb4) + Psmc2 group (Psmc2, Psmc1, Psmc4, Psmc6, Psmc3, Psmc5, Psmd2, Psmd1, Psmd3, Psmd9, Psmd12, Psmd11, Psmd6, Psmd7, Psmd13, Psmd4, Psmd14, Psmd8, Adrm1, Sem1).
* Sod1 inhibits the complex of Psma6 group + Psmc2 group.
* Snca inhibits the complex of Psma6 group + Psmc2 group.
* Amyloid beta protein 40/Amyloid beta protein 42 inhibits the complex of Psma6 group + Psmc2 group.
* Htt inhibits the complex of Psma6 group + Psmc2 group.
* Tardbp indirectly activates Psma6 group.
* Amyloid beta protein 40/Amyloid beta protein 42 activates Chrm1/Chrm3/Chrm5 and Grin1 group (Grin1, Grin2a, Grin2b, Grin2c, Grin2d).
* Amyloid beta protein 40/Amyloid beta protein 42 indirectly activates Grm5.
* Chrm1/Chrm3/Chrm5 activates Gnaq.
* Gnaq activates Plcb1 group (Plcb1, Plcb4, Plcb3, Plcb2, Plcg1).
* Plcb1 group activates Diacylglycerol and D-myo-Inositol 1,4,5-trisphosphate.
* Diacylglycerol activates Prkca/Prkcb/Prkcg.
* Prkca/Prkcb/Prkcg inhibits Trpc3.
* D-myo-Inositol 1,4,5-trisphosphate activates Itpr1/Itpr2/Itpr3.
* Grm5 activates Gnaq.
* Acetylcholine activates Chrm1/Chrm3/Chrm5.
* Sptbn2 inhibits Grm1 by phosphorylation.
* Grm1 activates Gnaq.
* Ube2l3/Ube2l6 binds Uba52 group.
* Prnp indirectly activates Grin1 group.
* Psen1/Psen2 activates Itpr1/Itpr2/Itpr3 and Ryr1/Ryr2/Ryr3.
* Vapb inhibits Atf6.
* Atf6 induces expression of Ddit3, Hspa5 and Xbp1.
* Ube1y1 group (Ube1y1, Uba1y, Uba1, Uba7, 134484397 [UBE1]) binds Uba52 group.
* L-Glutamate activates Grm5, Grin1 group and Gria1 group (Gria1, Gria2, Gria3, Gria4).
* Pdyn activates Grin1 group.
* Htt has lost its interaction with Dlg4.
* Dlg4 activates Grin1 group.
* Prkn activates Plcb1 group.
* Htt activates Itpr1/Itpr2/Itpr3.
* Atxn2/Atxn2l/Atxn3 activates Itpr1/Itpr2/Itpr3.
* Calcium cation activates Calm1 group (Calm1, Calm3, Calml3, Calml5, Calm2, Calml4).
* Calm1 group activates Ppp3cc group (Ppp3cc, Ppp3ca, Ppp3cb, Ppp3r1, Ppp3r2).
* Ppp3cc group activates Bad by dephosphorylation.
* Bad indirectly activates Cycs group (Cycs, Cyct, Cycsl3, Cycsl1, Cycsl2, 120099910 [CYC]).
* Cycs group activates Casp9.
* Casp9 activates Casp3.
* Sod1 inhibits Hspa5.
* Hspa5 inhibits Atf6, Ern1 and Eif2ak3.
* Ern1 activates Xbp1 and Traf2.
* Traf2 activates Map3k5 and Casp12.
* Map3k5 activates Map2k7.
* Map2k7 activates Mapk8/Mapk10/Mapk9 by phosphorylation.
* Xbp1 induces expression of Ddit3.
* Eif2ak3 activates Eif2s1.
* Eif2s1 activates Atf4.
* Atf4 induces expression of Ddit3.
* Snca inhibits Hspa5.
* Amyloid beta protein 40/Amyloid beta protein 42 activates Cacna1b group (Cacna1b, Cacna1c, Cacna1d, Cacna1f, Cacna1s), Chrna7 and Fas.
* Fas activates Fadd.
* Fadd activates Casp8.
* Casp8 activates Bid.
* Bid activates Bax/Bax-ps1/Bax-ps2 and Bak1.
* Prnp inhibits Cacna1b group.
* Htt inhibits Stx1a.
* Stx1a inhibits Cacna1b group.
* Prnp inhibits Hspa5.
* Htt activates Map3k10.
* Map3k10 activates Map2k7 by phosphorylation.
* Rotenone inhibits Ndufv1 group (Ndufv1, Ndufv2, Ndufv3, Ndufa1, Ndufa2, Ndufa3, Coxfa4l2, Coxfa4, Ndufa5, Ndufa6, Ndufa7, Ndufa8, Ndufa9, Ndufa10l1, Ndufa10, Ndufab1, Ndufa11, Ndufa12, Ndufa13, Ndufb1, Ndufb2, Ndufb3l1, Ndufb3l2, Ndufb3l3, Ndufb3, Ndufb4l4, Ndufb4l5, Ndufb4, Ndufb4l3, Ndufb4l1, Ndufb5, Ndufb6, Ndufb7, Ndufb8, Ndufb9, Ndufb10, Ndufb11, Ndufs1, Ndufs2, Ndufs3, Ndufs4, Ndufs5, Ndufs6, Ndufs7, Ndufs8, Ndufc1, Ndufc2, mt-Nd1, mt-Nd2, mt-Nd3, mt-Nd4, mt-Nd4l, mt-Nd5, mt-Nd6, 120099907 [NDUFA2], 120101567 [NDUFA7], 120098318 [NDUFB3], 120094308 [NDUFB4]).
* Faslg activates Fas.
* 1-Methyl-4-phenylpyridinium inhibits Ndufv1 group.
* Snca inhibits Ndufv1 group.
* Tardbp inhibits Ndufv1 group.
* Lrrk2 indirectly activates Cycs group.
* Htt has lost its interaction with the complex of Hip1 + Ift57 + Casp8.
* The complex of Hip1 + Ift57 + Casp8 activates Casp3.
* Casp12 activates Casp3.
* Maneb inhibits Uqcrfs1 group (Uqcrfs1, Cyc1, Uqcrc1, Uqcrc2, Uqcrh, Uqcrbl2, Uqcrb, Uqcrbl1, Uqcrq, Uqcr10, Uqcr11l1, Uqcr11, mt-Cytb, 120097699 [QCR10]).
* Sod1 inhibits Vdac1 and Tomm40l/Tomm40.
* Sod1 indirectly activates Superoxide/Hydrogen peroxide.
* Amyloid beta protein 40/Amyloid beta protein 42 inhibits Cox4i1 group (Cox4i1, Cox4i2, Cox5a, Cox5b, Cox6a2, Cox6a1, Cox6b2, Cox6b1, Cox6c, Cox7a2, Cox7a2l, Cox7a1, Cox7b2, Cox7b, Cox7c, Cox7cl1, Cox8a, Cox8b, Cox8c, mt-Co3, mt-Co1, mt-Co2, 100361008 [COX5A], 120103152 [COX6B], 120098258 [COX6C], Cox7a2-ps2, 120095266 [COX7C]).
* Htt inhibits Sdha group (Sdha, Sdhb, Sdhc, Sdhd) and Uqcrfs1 group.
* Bcl2 inhibits Vdac1.
* Htra2 inhibits Cycs group.
* Trap1 inhibits Cycs group.
* Apaf1 activates Casp9.
* Amyloid beta protein 40/Amyloid beta protein 42 activates Ppid/Ppidl1.
* Amyloid beta protein 40/Amyloid beta protein 42 inhibits Hsd17b10.
* Hsd17b10 activates Vdac1 group (Vdac1, Slc25a5, Slc25a5l1, Slc25a31, Slc25a4, Ppif, Vdac2, Vdac3, Slc25a5-ps11).
* Vdac1 group indirectly activates Cycs group.
* Ppid/Ppidl1 activates Vdac1 group.
* Park7 has lost its interaction with Bcl2l1.
* Bcl2l1 has lost its interaction with Bax/Bax-ps1/Bax-ps2.
* Bax/Bax-ps1/Bax-ps2 indirectly activates Cycs group.
* Prkn has lost its interaction with Bax/Bax-ps1/Bax-ps2.
* Tnf activates Tnfrsf1a/Tnfrsf1b.
* Tnfrsf1a/Tnfrsf1b activates Daxx.
* Daxx activates Map3k5.
* Map3k5 activates Map2k3 and Map2k6 by phosphorylation.
* Map2k3 activates Mapk13 group (Mapk13, Mapk12, Mapk11, Mapk14) by phosphorylation.
* Map2k6 activates Mapk13 group by phosphorylation.
* Optn has lost its interaction with Map1lc3a/Map1lc3b.
* Prkn has lost its interaction with Mfn1/Mfn2.
* Nefl inhibits Kif5b group (Kif5b, Kif5c, Kif5a, Klc1, Klc3, Klc2, Klc4).
* The complex of Tbk1 + Tank activates Smcr8 by phosphorylation.
* The complex of Tbk1 + Tank has lost its interaction with Sqstm1.
* Sqstm1 has lost its interaction with Map1lc3a/Map1lc3b.
* Rab1a has lost its interaction with C9orf72.
* C9orf72 has lost its interaction with the complex of Ulk1/Ulk2 + Atg13 + Atg101.
* The complex of Ulk1/Ulk2 + Atg13 + Atg101 activates the complex of Becn1 + Pik3r4 by phosphorylation.
* Ambra1 activates Becn1 by phosphorylation.
* Htt inhibits Becn1.
* Atxn3 has lost its interaction with Becn1.
* Als2 has lost its interaction with Rab5al1/Rab5a.
* Als2 binds Rac1.
* Psen1 activates Gsk3b.
* Gsk3b inhibits Kif5b group by phosphorylation.
* Nefm inhibits Kif5b group.
* Nefh inhibits Kif5b group.
* Mtor inhibits Ulk1/Ulk2.
* Atg101 activates Rb1cc1 by phosphorylation.
* The complex of Becn1 + Pik3r4 + Nrbf2l1/Nrbf2/100363472 [NRBF2] + Pik3c3 + Atg14 activates 1-Phosphatidyl-1D-myo-inositol 3-phosphate.
* 1-Phosphatidyl-1D-myo-inositol 3-phosphate activates Wipi2/Wipi1 and Zfyve1.
* Atg2b/Atg2a binds Wipi2/Wipi1.
* Calcium cation activates Ppp3cc group and Capn1/Capn2.
* Capn1/Capn2 activates Cdk5r1.
* Ppp3cc group activates Gsk3b.
* Gsk3b activates Mapt by phosphorylation.
* Mapt inhibits Tubal3 group (Tubal3, Tuba1c, Tuba4a, Tuba3a, Tuba3b, Tuba8, Tuba1b, Tuba1a) and Tubb3 group (Tubb3, Tubb2b, Tubb4a, Tubb5, Tubb4b, Tubb6, Tubb2a, Tubb1).
* Calm1 group activates Camk2g group (Camk2g, Camk2b, Camk2d, Camk2a).
* Camk2g group activates Mapt by phosphorylation.
* Cdk5r1 activates Mapt by phosphorylation.
* Prnp activates Gsk3b and Csnk2a1/Csnk2a2/Csnk2b.
* Csnk2a1/Csnk2a2/Csnk2b inhibits Kif5b group by phosphorylation.
* Htt activates Mapk8/Mapk10/Mapk9.
* Mapk8/Mapk10/Mapk9 inhibits Kif5b group by phosphorylation.
* Fzd7 group (Fzd7, Fzd1, Fzd2, Fzd3, Fzd4, Fzd5, Fzd8, Fzd6, Fzd9, Fzd10) activates Dvl2/Dvl3/Dvl1.
* Dvl2/Dvl3/Dvl1 inhibits Gsk3b.
* Gsk3b inhibits Ctnnb1 by phosphorylation.
* Cdk5 activates Mapt by phosphorylation.
* Sod1 inhibits Dnah3 group (Dnah3, Dnah6, Dnah9, Dnah10, Dnah11, Dnah1, Dnah8, Dnah7, Dnah12, Dnah17, Dnah5, Dnah2, Dnah14, Dnali1, Dnai1, Dnai2, Dnal1, Dnal4).
* Amyloid beta protein 40/Amyloid beta protein 42 activates Ager.
* Amyloid beta protein 40/Amyloid beta protein 42 indirectly activates Dkk1/Dkk2/Dkk4.
* Dkk1/Dkk2/Dkk4 inhibits Wnt1 group (Wnt1, Wnt2, Wnt2b, Wnt3, Wnt3a, Wnt4, Wnt5b, Wnt5a, Wnt6, Wnt7a, Wnt7b, Wnt8a, Wnt8b, Wnt9a, Wnt9b, Wnt10b, Wnt10a, Wnt11, Wnt16).
* Wnt1 group activates the complex of Lrp5/Lrp6 + Fzd7 group.
* Ager activates Hras group (Hras, Hrasl1, Kras, Nras) and Nox1/Cybb/Nox4.
* Nox1/Cybb/Nox4 activates Superoxide.
* Superoxide activates Rela/Nfkb1.
* Rela/Nfkb1 induces expression of Nos2, Ptgs2, Tnf, Il6, Il1a/Il1b and Csf1.
* Hras group activates Araf/Braf/Raf1.
* Araf/Braf/Raf1 activates Map2k1/Map2k2 by phosphorylation.
* Map2k1/Map2k2 activates Mapk1/Mapk3 by phosphorylation.
* [Protein]-N(epsilon)-(carboxymethyl)lysine/[Protein]-N(epsilon)-(carboxyethyl)lysine/[Protein]-pyrraline activates Ager.

Genes:
* Cox7c (100188937): cytochrome c oxidase subunit 7C, mitochondrial [K02272]
* Cox7cl1 (100360357): cytochrome c oxidase subunit 7C, mitochondrial-like [K02272]
* Fzd7 (100360552): frizzled-7 precursor [K02432]
* Psmb6l1 (100360846): uncharacterized protein LOC100360846 [K02738; EC 3.4.25.1]
* 100361008: cytochrome c oxidase subunit 5a [K02264]
* Atp5mc2l1 (100361833): ATP synthase F(0) complex subunit C2, mitochondrial-like [K02128]
* 100361879: F-type H+-transporting ATPase subunit epsilon [K02135]
* Rab5al1 (100361891): ras-related protein Rab-5A [K07887]
* Ndufb4l4 (100361934): NADH dehydrogenase [ubiquinone] 1 beta subcomplex subunit 4-like [K03960]
* Cox7b2 (100361960): cytochrome c oxidase subunit 7B, mitochondrial [K02271]
* Coxfa4l2 (100362331): NADH dehydrogenase [ubiquinone] 1 alpha subcomplex subunit 4-like 2 [K03948]
* Uqcr11l1 (100362798): cytochrome b-c1 complex subunit 10-like [K00420]
* 100363472: nuclear receptor-binding factor 2-like [K21246]
* Ndufa13 (100911483): NADH dehydrogenase [ubiquinone] 1 alpha subcomplex subunit 13 [K11353]
* Rps27a (100912032): ubiquitin-40S ribosomal protein S27a [K02977]
* Ndufb1 (100912357): nADH dehydrogenase [ubiquinone] 1 beta subcomplex subunit 1 [K03957]
* Ndufb3l1 (103690609): NADH dehydrogenase [ubiquinone] 1 beta subcomplex subunit 3-like [K03959]
* Ndufb4l5 (103691107): NADH dehydrogenase [ubiquinone] 1 beta subcomplex subunit 4-like [K03960]
* Frat1 (103691373): proto-oncogene FRAT1 [K03069]
* Ndufb3l2 (103691697): NADH dehydrogenase [ubiquinone] 1 beta subcomplex subunit 3-like [K03959]
* Uqcrbl2 (103693740): cytochrome b-c1 complex subunit 7-like [K00417]
* Ndufb3l3 (103694107): NADH dehydrogenase [ubiquinone] 1 beta subcomplex subunit 3-like [K03959]
* Atxn1l (103694328): ataxin-1-like [K23616]
* Ube1y1 (103694557): ubiquitin-like modifier-activating enzyme 1 Y [K03178; EC 6.2.1.45]
* Sqstm1 (113894): sequestosome-1 isoform 1 [K14381]
* Gpx5 (113919): epididymal secretory glutathione peroxidase precursor [K00432; EC 1.11.1.9]
* Csnk1a1 (113927): casein kinase I isoform alpha [K08957; EC 2.7.11.1]
* Ryr1 (114207): ryanodine receptor 1 isoform X1 [K04961]
* Nox1 (114243): NADPH oxidase 1 [K08008]
* Braf (114486): serine/threonine-protein kinase B-raf isoform X6 [K04365; EC 2.7.11.1]
* Wnt2 (114487): protein Wnt-2 [K00182]
* Cacna1f (114493): voltage-dependent L-type calcium channel subunit alpha-1F [K04853]
* Map2k6 (114495): dual specificity mitogen-activated protein kinase kinase 6 [K04433; EC 2.7.12.2]
* Becn1 (114558): beclin-1 [K08334]
* Atp5mc3 (114630): ATP synthase F(0) complex subunit C3, mitochondrial precursor [K02128]
* Wnt7a (114850): protein Wnt-7a precursor [K00572]
* Wnt2b (116466): protein Wnt-2b [K00182]
* Stx1a (116470): syntaxin-1A [K04560]
* Bak1 (116502): bcl-2 homologous antagonist/killer [K14021]
* Csnk2a1 (116549): casein kinase II subunit alpha [K03097; EC 2.7.11.1]
* Atp5f1c (116550): ATP synthase subunit gamma, mitochondrial [K02136]
* Mapk8 (116554): mitogen-activated protein kinase 8 [K04440; EC 2.7.11.24]
* Mapk1 (116590): mitogen-activated protein kinase 1 [K04371; EC 2.7.11.24]
* Atp2a1 (116601): sarcoplasmic/endoplasmic reticulum calcium ATPase 1 [K05853; EC 7.2.2.10]
* Vcp (116643): transitional endoplasmic reticulum ATPase [K13525]
* Cdk5r1 (116671): cyclin-dependent kinase 5 activator 1 [K11716]
* Septin5 (116728): septin-5 [K04557]
* Rab8a (117103): ras-related protein Rab-8A [K07901]
* Dnah3 (117249): dynein axonemal heavy chain 3 isoform X1 [K10408]
* Dnah6 (117250): dynein axonemal heavy chain 6 [K10408]
* Dnah9 (117251): dynein, axonemal, heavy chain 9 [K10408]
* Dnah10 (117252): dynein axonemal heavy chain 10 isoform X1 [K10408]
* Dnah11 (117253): dynein axonemal heavy chain 11 isoform X2 [K10408]
* Psmc4 (117262): 26S proteasome regulatory subunit 6B [K03063]
* Psmc1 (117263): 26S proteasome regulatory subunit 4 [K03062]
* Park7 (117287): Parkinson disease protein 7 homolog isoform 2 [K05687; EC 3.5.1.124]
* Gpr37 (117549): prosaposin receptor GPR37 precursor [K04243]
* Kif5b (117550): kinesin-1 heavy chain [K10396; EC 5.6.1.3]
* 120094308: NADH dehydrogenase (ubiquinone) 1 beta subcomplex subunit 4 [K03960]
* 120094610: Derlin-1 [K11519]
* 120095266: cytochrome c oxidase subunit 7c [K02272]
* 120097699: ubiquinol-cytochrome c reductase subunit 10 [K00420]
* 120098258: cytochrome c oxidase subunit 6c [K02268]
* 120098314: F-type H+-transporting ATPase subunit c [K02128]
* 120098318: NADH dehydrogenase (ubiquinone) 1 beta subcomplex subunit 3 [K03959]
* 120099907: NADH dehydrogenase (ubiquinone) 1 alpha subcomplex subunit 2 [K03946]
* 120099910: cytochrome c [K08738]
* 120101567: NADH dehydrogenase (ubiquinone) 1 alpha subcomplex subunit 7 [K03951]
* 120103152: cytochrome c oxidase subunit 6b [K02267]
* 134484397: ubiquitin-like modifier-activating enzyme 1 Y [K03178; EC 6.2.1.45]
* Wnt11 (140584): protein Wnt-11 [K01384]
* Cdk5 (140908): cyclin-dependent kinase 5 [K02090; EC 2.7.11.22]
* Daxx (140926): death domain-associated protein 6 [K02308]
* Casp12 (156117): caspase-12 [K04741; EC 3.4.22.-]
* Tnfrsf1b (156767): tumor necrosis factor receptor superfamily member 1B precursor [K05141]
* Sdha (157074): succinate dehydrogenase [ubiquinone] flavoprotein subunit, mitochondrial precursor [K00234; EC 1.3.5.1]
* Psmd9 (161475): 26S proteasome non-ATPase regulatory subunit 9 [K06693]
* Ryr3 (170546): LOW QUALITY PROTEIN: ryanodine receptor 3 [K04963]
* Map2k1 (170851): dual specificity mitogen-activated protein kinase kinase 1 [K04368; EC 2.7.12.2]
* Klc1 (171041): kinesin light chain 1 isoform C [K10407]
* Atp5mc2 (171082): ATP synthase F(0) complex subunit C2, mitochondrial precursor [K02128]
* Camk2g (171140): calcium/calmodulin-dependent protein kinase type II subunit gamma [K04515; EC 2.7.11.17]
* Cox8a (171335): cytochrome c oxidase subunit 8A, mitochondrial precursor [K02273]
* Dnah1 (171339): dynein axonemal heavy chain 1 [K10408]
* Atp5f1b (171374): ATP synthase subunit beta, mitochondrial precursor [K02133; EC 7.1.2.2]
* Atp5pb (171375): ATP synthase F(0) complex subunit B1, mitochondrial precursor [K02127]
* Ppp3cc (171378): serine/threonine-protein phosphatase 2B catalytic subunit gamma isoform [K04348; EC 3.1.3.16]
* Klc3 (171549): kinesin light chain 3 [K10407]
* Hip1 (192154): huntingtin-interacting protein 1 isoform 2 [K04559]
* Atp5po (192241): ATP synthase subunit O, mitochondrial precursor [K02137]
* Ubb (192255): polyubiquitin-B precursor [K08770]
* Mfn1 (192647): mitofusin-1 [K21356; EC 3.6.5.-]
* Dnah8 (207117): dynein heavy chain 8, axonemal [K10408]
* Apc (24205): adenomatous polyposis coli protein [K02085]
* Bcl2 (24224): apoptosis regulator Bcl-2 [K02161]
* Bdnf (24225): brain-derived neurotrophic factor isoform 3 preproprotein [K04355]
* Cacna1c (24239): voltage-dependent L-type calcium channel subunit alpha-1C [K04850]
* Calm1 (24242): calmodulin-1 [K02183]
* Calm3 (24244): calmodulin-3 [K02183]
* Camk2b (24245): calcium/calmodulin-dependent protein kinase type II subunit beta isoform 2 [K04515; EC 2.7.11.17]
* Camk2d (24246): calcium/calmodulin-dependent protein kinase type II subunit delta [K04515; EC 2.7.11.17]
* Cat (24248): catalase [K03781; EC 1.11.1.6]
* Chrm3 (24260): muscarinic acetylcholine receptor M3 [K04131]
* Gpx1 (24404): glutathione peroxidase 1 [K00432; EC 1.11.1.9]
* Grin1 (24408): glutamate receptor ionotropic, NMDA 1 isoform 1a precursor [K05208]
* Grin2a (24409): glutamate receptor ionotropic, NMDA 2A precursor [K05209]
* Grin2b (24410): glutamate receptor ionotropic, NMDA 2B precursor [K05210]
* Grin2c (24411): glutamate receptor ionotropic, NMDA 2C [K05211]
* Grin2d (24412): glutamate receptor ionotropic, NMDA 2D precursor [K05212]
* Grm1 (24414): metabotropic glutamate receptor 1 isoform alpha precursor [K04603]
* Grm5 (24418): metabotropic glutamate receptor 5 precursor [K04604]
* Il1a (24493): interleukin-1 alpha [K04383]
* Il1b (24494): interleukin-1 beta [K04519]
* Il6 (24498): interleukin-6 precursor [K05405]
* Kras (24525): GTPase KRas [K07827]
* Nefh (24587): neurofilament heavy polypeptide [K04574]
* Nefm (24588): neurofilament medium polypeptide [K04573]
* Atp5f1e (245958): ATP synthase subunit epsilon, mitochondrial [K02135]
* Atp5f1d (245965): ATP synthase subunit delta, mitochondrial precursor [K02134]
* Nos1 (24598): nitric oxide synthase, brain [K13240; EC 1.14.13.39]
* Nos2 (24599): nitric oxide synthase, inducible [K13241; EC 1.14.13.39]
* Nras (24605): GTPase NRas [K07828]
* Fas (246097): tumor necrosis factor receptor superfamily member 6 precursor [K04390]
* Tubb3 (246118): tubulin beta-3 chain [K07375]
* Optn (246294): optineurin [K19946]
* Plcb1 (24654): 1-phosphatidylinositol 4,5-bisphosphate phosphodiesterase beta-1 [K05858; EC 3.1.4.11]
* Ppp3ca (24674): serine/threonine-protein phosphatase 2B catalytic subunit alpha isoform [K04348; EC 3.1.3.16]
* Ppp3cb (24675): serine/threonine-protein phosphatase 2B catalytic subunit beta isoform [K04348; EC 3.1.3.16]
* Prkca (24680): protein kinase C alpha type [K02677; EC 2.7.11.13]
* Prkcg (24681): protein kinase C gamma type [K19663; EC 2.7.11.13]
* Prnp (24686): major prion protein precursor [K05634]
* Prph (24688): peripherin [K07607]
* Raf1 (24703): RAF proto-oncogene serine/threonine-protein kinase [K04366; EC 2.7.11.1]
* Sod1 (24786): superoxide dismutase [Cu-Zn] [K04565; EC 1.15.1.1]
* Tnf (24835): tumor necrosis factor [K03156]
* Wnt1 (24881): proto-oncogene Wnt-1 precursor [K03209]
* Wnt3 (24882): proto-oncogene Wnt-3 [K00312]
* Bax (24887): apoptosis regulator BAX [K02159]
* Bcl2l1 (24888): bcl-2-like protein 1 isoform 2 [K04570]
* Slc6a3 (24898): sodium-dependent dopamine transporter [K05036]
* Prkcb (25023): protein kinase C beta type isoform 2 [K19662; EC 2.7.11.13]
* Plcb4 (25031): 1-phosphatidylinositol 4,5-bisphosphate phosphodiesterase beta-4 [K05858; EC 3.1.4.11]
* Atxn1 (25049): ataxin-1 [K23616]
* Slc25a5 (25176): ADP/ATP translocase 2 [K05863]
* Uba1y (25225): ubiquitin-like modifier-activating enzyme 1 Y [K03178; EC 6.2.1.45]
* Chrm1 (25229): muscarinic acetylcholine receptor M1 [K04129]
* Cox8b (25250): cytochrome c oxidase subunit 8B, mitochondrial precursor [K02273]
* Itpr1 (25262): inositol 1,4,5-trisphosphate receptor type 1 isoform 3 [K04958]
* Mapk10 (25272): mitogen-activated protein kinase 10 isoform 2 [K04440; EC 2.7.11.24]
* Cox6a2 (25278): cytochrome c oxidase subunit 6A2, mitochondrial precursor [K02266]
* Cox6a1 (25282): cytochrome c oxidase subunit 6A1, mitochondrial precursor [K02266]
* Dnah7 (252893): dynein axonemal heavy chain 7 [K10408]
* Cox5a (252934): cytochrome c oxidase subunit 5A, mitochondrial precursor [K02264]
* Dnah12 (252959): dynein axonemal heavy chain 12 [K10408]
* Tank (252961): TRAF family member-associated NF-kappa-B activator isoform 2 [K12650]
* Chrna7 (25302): neuronal acetylcholine receptor subunit alpha-7 precursor [K04809]
* Cycs (25309): cytochrome c, somatic [K08738]
* Cyct (25310): cytochrome c, testis-specific [K08738]
* Faslg (25385): tumor necrosis factor ligand superfamily member 6 [K04389]
* Atp2a3 (25391): sarcoplasmic/endoplasmic reticulum calcium ATPase 3 [K05853; EC 7.2.2.10]
* Camk2a (25400): calcium/calmodulin-dependent protein kinase type II subunit alpha [K04515; EC 2.7.11.17]
* Casp3 (25402): caspase-3 [K02187; EC 3.4.22.56]
* Ndufa5 (25488): NADH dehydrogenase [ubiquinone] 1 alpha subcomplex subunit 5 [K03949]
* Psmc2 (25581): 26S proteasome regulatory subunit 7 [K03061]
* Hspa5 (25617): endoplasmic reticulum chaperone BiP precursor [K09490; EC 5.6.1.10]
* Tnfrsf1a (25625): tumor necrosis factor receptor superfamily member 1A precursor [K03158]
* Itpr3 (25679): inositol 1,4,5-trisphosphate receptor type 3 [K04960]
* Plcg1 (25738): 1-phosphatidylinositol 4,5-bisphosphate phosphodiesterase gamma-1 [K01116; EC 3.1.4.11]
* Cacna1b (257648): voltage-dependent N-type calcium channel subunit alpha-1B isoform 1 [K04849]
* Gpx6 (259233): glutathione peroxidase 6 precursor [K00432; EC 1.11.1.9]
* mt-Cytb (26192): cytochrome b [K00412]
* mt-Nd1 (26193): NADH dehydrogenase subunit 1 [K03878; EC 7.1.1.2]
* mt-Nd2 (26194): NADH dehydrogenase subunit 2 [K03879; EC 7.1.1.2]
* mt-Co1 (26195): cytochrome c oxidase subunit I [K02256; EC 7.1.1.9]
* mt-Atp8 (26196): ATP synthase F0 subunit 8 [K02125]
* mt-Atp6 (26197): ATP synthase F0 subunit 6 [K02126]
* mt-Co2 (26198): cytochrome c oxidase subunit II [K02261]
* mt-Nd3 (26199): NADH dehydrogenase subunit 3 [K03880; EC 7.1.1.2]
* mt-Nd4l (26200): NADH dehydrogenase subunit 4L [K03882; EC 7.1.1.2]
* mt-Nd4 (26201): NADH dehydrogenase subunit 4 [K03881; EC 7.1.1.2]
* mt-Nd5 (26202): NADH dehydrogenase subunit 5 [K03883; EC 7.1.1.2]
* mt-Nd6 (26203): NADH dehydrogenase subunit 6 [K03884; EC 7.1.1.2]
* mt-Co3 (26204): cytochrome c oxidase subunit III [K02262]
* Fzd9 (266608): frizzled-9 precursor [K02842]
* Fadd (266610): FAS-associated death domain protein [K02373]
* Fzd3 (266715): frizzled-3 precursor [K02329]
* Fzd6 (282581): frizzled-6 precursor [K02376]
* Wnt5b (282582): protein Wnt-5b precursor [K00444]
* Ppif (282819): peptidyl-prolyl cis-trans isomerase F, mitochondrial precursor [K09565; EC 5.2.1.8]
* Trap1 (287069): heat shock protein 75 kDa, mitochondrial precursor [K09488]
* Wnt9a (287357): protein Wnt-9a precursor [K01064]
* Psmd3 (287670): 26S proteasome non-ATPase regulatory subunit 3 [K03033]
* Psmd12 (287772): 26S proteasome non-ATPase regulatory subunit 12 [K03035]
* Dnah17 (287845): dynein axonemal heavy chain 17 [K10408]
* Psmd2 (287984): 26S proteasome non-ATPase regulatory subunit 2 [K03028]
* Ndufb4 (288088): NADH dehydrogenase [ubiquinone] 1 beta subcomplex subunit 4 [K03960]
* Wipi2 (288498): WD repeat domain phosphoinositide-interacting protein 2 [K17908]
* Atxn2 (288663): ataxin-2 [K23625]
* Sdhc (289217): succinate dehydrogenase cytochrome b560 subunit, mitochondrial [K00236]
* Ndufs2 (289218): NADH dehydrogenase [ubiquinone] iron-sulfur protein 2, mitochondrial precursor [K03935; EC 7.1.1.2]
* Xbp1 (289754): X-box-binding protein 1 isoform XBP1(U) [K09027]
* Psmd6 (289924): 26S proteasome non-ATPase regulatory subunit 6 [K03037]
* Psmc6 (289990): 26S protease regulatory subunit 10B [K03064]
* Cycsl3 (290019): cytochrome c, somatic-like [K08738]
